One subsystem of Path2Models BMID000000141115, a genome-scale metabolic model of Brugia malayi: 9 reactions and 11 genes.
The model assigns no subsystems; reactions are grouped by the KEGG pathway of their KEGG reaction, so a group may be only a fragment of its pathway. Arrows are two-way because the pipeline did not curate directions.

1. isocitrate hydro-lyase (cis-aconitate-forming), EC 4.2.1.3
   H2O + cis-aconitate(3-) ⇌ isocitrate(3-)  (intracellular)
   Genes: Bm4388 [Bm1_07420]

2. citrate hydro-lyase (cis-aconitate-forming), EC 4.2.1.3, 4.2.1.4
   H2O + cis-aconitate(3-) ⇌ citrate  (intracellular)
   Genes: Bm4388 [Bm1_07420]

3. acetyl-CoA:oxaloacetate C-acetyltransferase (thioester-hydrolysing), EC 2.3.3.1, 2.3.3.3, 4.1.3.7
   H2O + acetyl-CoA(4-) + oxaloacetate ⇌ H(+) + CoA + citrate  (intracellular)
   Genes: Bma-cts-1 [Bm1_19445] or Bm1778 [Bm1_26245]

4. (S)-malate:NAD+ oxidoreductase, EC 1.1.1.299, 1.1.1.37, 1.1.1.38
   H(+) + NADH(2-) + oxaloacetate ⇌ NAD(+) + (S)-malate  (intracellular)
   Genes: Bma-mdh-1 [Bm1_04060] or Bma-mdh-2 [Bm1_46465]

5. Acetyl-CoA:acetyl-CoA C-acetyltransferase, EC 2.3.1.16, 2.3.1.9
   CoA + acetoacetyl-CoA(4-) ⇌ 2 acetyl-CoA(4-)  (intracellular)
   Genes: Bm13843 [Bm1_21865]

6. L-Glutamate:ammonia ligase (ADP-forming), EC 6.3.1.2
   H(+) + L-glutamine zwitterion + ADP + phosphate ⇌ NH4(+) + ATP + L-glutamate  (intracellular)
   Genes: Bm13752 [Bm1_53470] or Bma-glna-1 [Bm1_16630]

7. ATP:(R)-glycerate 3-phosphotransferase, EC 2.7.1.31
   H(+) + 3-phospho-D-glycerate + ADP ⇌ D-glycerate + ATP  (intracellular)
   Genes: Bm2166 [Bm1_28870]

8. 5,10-Methylenetetrahydrofolate:glycine hydroxymethyltransferase, EC 2.1.2.1
   (6R)-5,10-methylenetetrahydrofolate + H2O + glycine ⇌ L-serine + (6S)-5,6,7,8-tetrahydrofolate  (intracellular)
   Genes: Bma-mel-32 [Bm1_45050]

9. hydroxypyruvate aldose-ketose-isomerase, EC 5.3.1.22
   3-hydroxypyruvate ⇌ 2-hydroxy-3-oxopropanoate  (intracellular)
   Genes: Bm1981 [Bm1_53580]

Subsystem: Glyoxylate and dicarboxylate metabolism